Organism: Solanum tuberosum
Source: MapMan bin assignment (Mercator4 v7, UniTato)

Genes assigned to this bin (1):
- Soltu.DM.11G022820

MapMan bin: 14 > 1 > 4 > 8
Identifier: 14.1.4.8
Parent bin: RNA biosynthesis > DNA-dependent RNA polymerase complexes > RNA polymerase IV complex
